Glyoxylate cycle in Acinetobacter kyonggiensis

Class: Carbohydrate metabolism. Proteins placed by automatic annotation (unreviewed entries).

Sub-pathway: (S)-malate from isocitrate
Step 2 of 2: malate synthase (EC 2.3.3.9). Genes: glcB (SAMN05421643_10656, A0A1H3IBB2)
  glyoxylate + acetyl-CoA + H2O = (S)-malate + CoA + H(+) [RHEA:18181]
